L-lysine biosynthesis via DAP pathway in Botrimarina mediterranea

Class: Amino-acid biosynthesis. Proteins placed by automatic annotation (unreviewed entries).

Sub-pathway: (S)-tetrahydrodipicolinate from L-aspartate
Step 1 of 4: aspartate kinase (EC 2.7.2.4). Genes: ask (Spa11_07700, A0A518K468)
  L-aspartate + ATP = 4-phospho-L-aspartate + ADP [RHEA:23776]
Step 2 of 4: aspartate-semialdehyde dehydrogenase (EC 1.2.1.11). Genes: asd (Spa11_29510, A0A518KAC7)
  L-aspartate 4-semialdehyde + phosphate + NADP(+) = 4-phospho-L-aspartate + NADPH + H(+) [RHEA:24284]
Step 3 of 4: 4-hydroxy-tetrahydrodipicolinate synthase (EC 4.3.3.7). Genes: dapA (Spa11_10100, A0A518K4V7)
  L-aspartate 4-semialdehyde + pyruvate = (2S,4S)-4-hydroxy-2,3,4,5-tetrahydrodipicolinate + H2O + H(+) [RHEA:34171]

Sub-pathway: DL-2,6-diaminopimelate from LL-2,6-diaminopimelate
Step 1 of 1: diaminopimelate epimerase (EC 5.1.1.7). Genes: dapF (Spa11_30360, A0A518KAL5)
  (2S,6S)-2,6-diaminopimelate = meso-2,6-diaminopimelate [RHEA:15393]

Sub-pathway: L-lysine from DL-2,6-diaminopimelate
Step 1 of 1: diaminopimelate decarboxylase (EC 4.1.1.20). Genes: lysA (Spa11_38640, A0A518KCX7)
  meso-2,6-diaminopimelate + H(+) = L-lysine + CO2 [RHEA:15101]
